AGORA2 Paeniclostridium sordellii UMC164: Propanoate metabolism
Organism: Paeniclostridium sordellii UMC164
9 reactions and 6 genes.
Reactions are grouped by the subsystem they have in other AGORA2 strains.

reaction | equation | compartment | EC | gene rule | PMID
Methylmalonyl-CoA mutase | Succinyl-CoA ⇌ (R)-methylmalonyl-CoA(5-) | cytoplasm | 5.4.99.2 | Paeniclostridium_sordellii_UMC164__.RAST.CDS.882 | -
methylmalonyl-CoA epimerase | (R)-methylmalonyl-CoA(5-) ⇌ (S)-methylmalonyl-CoA(5-) | cytoplasm | 5.1.99.1 | Paeniclostridium_sordellii_UMC164__.RAST.CDS.885 | -
2-Oxobutanoate formate lyase | 2-Oxobutanoate + CoA → Formate + Propanoyl-CoA | cytoplasm | 2.3.1.54 | Paeniclostridium_sordellii_UMC164__.RAST.CDS.1905 or Paeniclostridium_sordellii_UMC164__.RAST.CDS.798 or Paeniclostridium_sordellii_UMC164__.RAST.CDS.2959 | -
2-Methylcitrate Synthase | H2O + Oxaloacetate + Propanoyl-CoA → 2-methylcitrate(3-) + CoA + H+ | cytoplasm | 2.3.3.5 | - | -
2-methylcitrate dehydratase | 2-methylcitrate(3-) → (Z)-but-2-ene-1,2,3-tricarboxylate + H2O | cytoplasm | 4.2.1.79 | - | -
2-Methylisocitrate Dehydratase | (Z)-but-2-ene-1,2,3-tricarboxylate + H2O ⇌ (2S,3R)-3-hydroxybutane-1,2,3-tricarboxylate | cytoplasm | 4.2.1.99 | - | -
methylisocitrate lyase | (2S,3R)-3-hydroxybutane-1,2,3-tricarboxylate ⇌ Pyruvate + Succinate | cytoplasm | 4.1.3.30 | - | -
Phosphate acetyltransferase | phosphate + Propanoyl-CoA → CoA + Propanoyl phosphate | cytoplasm | 2.3.1.8 | - | -
Propionate kinase | ADP + Propanoyl phosphate ⇌ ATP + Propionate | cytoplasm | 2.7.2.1 | Paeniclostridium_sordellii_UMC164__.RAST.CDS.2247 | -

Genes: Paeniclostridium_sordellii_UMC164__.RAST.CDS.885, Paeniclostridium_sordellii_UMC164__.RAST.CDS.882, Paeniclostridium_sordellii_UMC164__.RAST.CDS.1905, Paeniclostridium_sordellii_UMC164__.RAST.CDS.798, Paeniclostridium_sordellii_UMC164__.RAST.CDS.2959, Paeniclostridium_sordellii_UMC164__.RAST.CDS.2247